AGORA2 Enterococcus caccae ATCC BAA 1240, a genome-scale metabolic model of Enterococcus caccae ATCC BAA 1240: subsystems with one or two reactions

Aminobenzoate degradation
- 4-hydroxybenzoate + H+ <-> CO2 + Phenol in the cytosol. 4 hydroxybenzoate carboxy lyase phenol forming, encoded by g.30368.CDS.2782.

Beta-alanine metabolism
- 4-Aminobutanal + H2O + NAD+ -> 4-Aminobutanoate + 2 H+ + NADH in the cytosol. Aminobutyraldehyde Dehydrogenase (EC 1.2.1.-, 1.2.1.19, 1.2.1.3), encoded by g.30368.CDS.2196.

Butanoate metabolism
- (S)-2-Acetolactate + H+ -> (R)-Acetoin + CO2 in the cytosol. acetolactate decarboxylase (EC 4.1.1.5), encoded by g.30368.CDS.2917.
- (R)-Acetoin + CoA + NAD+ <-> Acetaldehyde + Acetyl-CoA + H+ + NADH in the cytosol. acetoin dehydrogenase complex (EC 2.3.1.190), encoded by unknown gene and g.30368.CDS.899 and unknown gene and g.30368.CDS.73.

Ascorbate and aldarate metabolism
- L-ascorbate-6-phosphate + H2O -> 3-keto-L-gulonate-6-phosphate + H+ in the cytosol. L-ascorbate 6-phosphate lactonase (EC 3.1.1.-), encoded by g.30368.CDS.1306.
- D-Galactarate -> 5-Dehydro-4-deoxy-D-glucarate + H2O in the cytosol. galactarate dehydratase (EC 4.2.1.42), encoded by g.30368.CDS.3011 or g.30368.CDS.1081.

Others
- Choline -> Acetaldehyde + trimethylamine in the cytosol. Choline-TMA lyase (EC 4.3.99.4), no gene assigned.
- H2O + Peptide-L-methionine + Oxidized thioredoxin <-> Peptide-L-methionine (R)-S-oxide + Reduced thioredoxin in the cytosol. Peptide-methionine thioredoxin-disulfide S-oxidoreductase, encoded by g.30368.CDS.2823.

Nucleotide sugar metabolism
- dTTP + D-Glucose 1-phosphate + H+ -> dTDP-glucose(2-) + Diphosphate in the cytosol. Glucose-1-Phosphate Thymidylyltransferase (EC 2.7.7.24), encoded by g.30368.CDS.1858.
- dTDP-glucose(2-) -> dTDP-4-dehydro-6-deoxy-alpha-D-glucose(2-) + H2O in the cytosol. DTDPglucose 4, 6-Dehydratase (EC 4.2.1.46), encoded by g.30368.CDS.1081 or g.30368.CDS.3011.

tRNA Charging
- ATP + L-glutamate + tRNA (Glu) -> AMP + L-Glutamyl-tRNA(Glu) + Diphosphate in the cytosol. Glutamyl-tRNA synthetase (EC 6.1.1.17), encoded by g.30368.CDS.2439.

Miscellaneous
- Hydrogen peroxide + H+ + NADH <-> 2 H2O + NAD+ in the cytosol. NADH peroxidase, encoded by (g.30368.CDS.171 or g.30368.CDS.798) or (g.30368.CDS.798 or g.30368.CDS.171).

Biosynthesis of siderophore group nonribosomal peptides
- H2O + Isochorismate -> 2,3-Dihydro-2,3-dihydroxybenzoate + Pyruvate in the cytosol. isochorismatase (EC 3.3.2.1), encoded by g.30368.CDS.2873.

Lipopolysaccharide biosynthesis
- CTP + 3-Deoxy-D-manno-2-octulosonate -> CMP-3-deoxy-D-manno-octulosonate + Diphosphate in the cytosol. 3-deoxy-manno-octulosonate cytidylyltransferase (EC 2.7.7.38), encoded by g.30368.CDS.355.
- dTDP-4-dehydro-6-deoxy-L-mannose(2-) + H+ + NADPH <-> dTDP-L-rhamnose + NADP+ in the cytosol. dTDP-4-dehydrorhamnose reductase, reversible (EC 1.1.1.133), encoded by g.30368.CDS.1781 or g.30368.CDS.1781.

O-glycan degradation
- GT1b + H2O -> N-acetylneuraminate + GD1b in the cytosol. Sialidase, Cytosol (Neu2), encoded by g.30368.CDS.3027 or g.30368.CDS.1702 or g.30368.CDS.2735 or g.30368.CDS.1867 or g.30368.CDS.2945 or g.30368.CDS.1200 or g.30368.CDS.1790 or g.30368.CDS.1683.

Oxidative phosphorylation
- H2O + Diphosphate -> H+ + 2 phosphate in the cytosol. Inorganic Diphosphatase (EC 3.6.1.1), encoded by g.30368.CDS.969.

Vitamin A metabolism
- NAD+ + All-trans-Retinol <-> H+ + NADH + All-trans-Retinal in the cytosol. Retinol Dehydrogenase (All-Trans) (EC 1.1.1.1, 1.1.1.105), encoded by g.30368.CDS.127 or g.30368.CDS.1317 or g.30368.CDS.372 or g.30368.CDS.603.

Lipoate metabolism
- ATP + Lipoate <-> lipoyl-AMP(1-) + Diphosphate in the cytosol. RE1944 (EC 2.3.1.65), encoded by g.30368.CDS.916 or g.30368.CDS.2598 or g.30368.CDS.466.

Carbon fixation in photosynthetic organisms
- H2O + Sedoheptulose 1,7-bisphosphate -> phosphate + Sedoheptulose 7-phosphate in the cytosol. Sedoheptulose 1,7-bisphosphate 1-phosphohydrolase, encoded by g.30368.CDS.2472.

Selenoamino acid metabolism
- H2O + Se-Adenosylselenohomocysteine -> Adenosine + Selenohomocysteine in the cytosol. Se-Adenosylselenohomocysteine Hydrolase (EC 3.3.1.1), encoded by g.30368.CDS.2873.
- ATP + H2O + Selenide -> AMP + phosphate + Selenophosphate in the cytosol. Selenophosphate Synthase (EC 2.7.9.3), encoded by g.30368.CDS.931.

ROS detoxification
- 2 H+ + 2 superoxide -> Hydrogen peroxide + O2 in the cytosol. Superoxide Dismutase (EC 1.15.1.1), encoded by g.30368.CDS.3199.
- Hydrogen peroxide + Reduced thioredoxin -> 2 H2O + Oxidized thioredoxin in the cytosol. hydrogen peroxide reductase (thioredoxin) (EC 1.11.1.7), encoded by g.30368.CDS.246 or g.30368.CDS.2010.

Sulfur metabolism
- H+ + NADPH + Oxidized thioredoxin <-> NADP+ + Reduced thioredoxin in the cytosol. Thioredoxin reductase (EC 1.8.1.9), encoded by g.30368.CDS.3023 or g.30368.CDS.1315.
- 2 Reduced glutathione + thiosulfate(2-) <-> Oxidized glutathione + Hydrogen sulfide + Sulfite in the cytosol. Thiosulfate thiol sulfurtransferase, encoded by g.30368.CDS.3228 or g.30368.CDS.828 or g.30368.CDS.1992.

CoA catabolism
- N-[(R)-pantothenoyl]-L-cysteinate + ATP <-> N-((R)-4-Phosphopantothenoyl)-L-cysteine + ADP + H+ in the cytosol. ATP:Pantothenate 4-Phosphotransferase (EC 2.7.1.33), encoded by g.30368.CDS.2881.

Bile acid synthesis
- NAD+ + 5beta-cholestane-3alpha,7alpha,26-triol <-> H+ + NADH + 3alpha,7alpha-dihydroxy-5beta-cholestan-26-al in the cytosol. Alcohol Dehydrogenase Bile Acid Biosynthesis, encoded by g.30368.CDS.127 or g.30368.CDS.1317 or g.30368.CDS.372 or g.30368.CDS.603.